# RNA polymerase - Sinorhizobium alkalisoli
KEGG pathway eak03020
Organism: Sinorhizobium alkalisoli (Prokaryotes > Bacteria > Alphaproteobacteria > Sinorhizobium)
Genes are placed on KEGG's reference pathway by orthology. The organism may not use every step.
Class: Genetic Information Processing > Transcription

Genes:
* EKH55_1111: DNA-directed RNA polymerase beta subunit [K03043; EC 2.7.7.6]
* EKH55_1114: DNA-directed RNA polymerase beta' subunit [K03046; EC 2.7.7.6]
* EKH55_1146: DNA-directed RNA polymerase alpha subunit [K03040; EC 2.7.7.6]
* EKH55_0705: DNA-directed RNA polymerase omega subunit [K03060; EC 2.7.7.6]
